EMBL GEMs Lentzea albida DSM 44437: Xylan Metabolism
Organism: Lentzea albida DSM 44437
6 reactions and 3 genes.
The model file names no subsystems; reactions are grouped by the subsystem or pathway that their identifiers have in BiGG, VMH, KEGG or MetaCyc, so a group may be only a fragment of its pathway.

reaction | equation | compartment | EC | gene rule | PMID
GLCURS1: Alpha-glucuronidase, de-branching xylan | H2O + Xylan (4 backbone units, 1 glcur side chain) ⇌ D-Glucuronate + Xylotetraose | cytosol | - | - | -
XYLOS1: Exo-xylosidase | 3 H2O + Xylotetraose ⇌ 4 D-Xylose | cytosol | - | WP_089919979.1 or WP_089920096.1 | -
XYLOS2: Exo-xylosidase | 2 H2O + Xylotriose ⇌ 3 D-Xylose | cytosol | - | WP_089919979.1 or WP_089920096.1 | -
XYLOS3: Exo-xylosidase | H2O + Xylobiose ⇌ 2 D-Xylose | cytosol | - | WP_089919979.1 or WP_089920096.1 | -
XYL2e: Xylanase (endo-acting) (extracellular) | H2O + Xylan (12 backbone units, 3 glcur side chain) → Xylan (4 backbone units, 1 glcur side chain) + Xylan (8 backbone units, 2 glcur side chain) | extracellular space | - | WP_089920106.1 | -
XYLe: Xylanase (endo-acting) (extracellular) | H2O + Xylan (8 backbone units, 2 glcur side chain) → 2 Xylan (4 backbone units, 1 glcur side chain) | extracellular space | - | WP_089920106.1 | -

Genes: WP_089920106.1, WP_089919979.1, WP_089920096.1